L-threonine degradation via oxydo-reductase pathway in Paracoccus zhejiangensis

Class: Amino-acid degradation. Proteins placed by automatic annotation (unreviewed entries).

Sub-pathway: glycine from L-threonine
Step 1 of 2: L-threonine 3-dehydrogenase (EC 1.1.1.103). Genes: tdh (CX676_06005, A0A2H5EWX0)
  L-threonine + NAD(+) = (2S)-2-amino-3-oxobutanoate + NADH + H(+) [RHEA:13161]
Step 2 of 2: glycine C-acetyltransferase (EC 2.3.1.29). Genes: kbl (CX676_06000, A0A2H5EWW0)
  glycine + acetyl-CoA = (2S)-2-amino-3-oxobutanoate + CoA [RHEA:20736]
